Organism: Rattus norvegicus (translated from human by orthology)

Regulation collected from pathway and interaction resources:
- Phosphorylation at Tyr91 by Src [SIGNOR; PMID 12871937]
- Phosphorylation at Thr178 by Prkcd [SIGNOR; PMID 10770950]

Target: Plscr1
Identifier: P58195
Protein name: Phospholipid scramblase 1